A KEGG organism pathway
Organism: Tremella mesenterica (Eukaryotes > Fungi > Basidiomycetes > Tremellomycetes)
Projected from a reference pathway through KEGG orthologs, so not all of it need apply to this organism.

Genes
  TREMEDRAFT_40757: hypothetical protein [K13095]
  TREMEDRAFT_58042: hypothetical protein [K12836]
  TREMEDRAFT_41238: hypothetical protein [K12837]
  TREMEDRAFT_71685: hypothetical protein [K12811; EC 5.6.2.7]
  TREMEDRAFT_73647: hypothetical protein [K12812; EC 5.6.2.7]
  TREMEDRAFT_38519: hypothetical protein [K12858; EC 5.6.2.7]
  TREMEDRAFT_39472: hypothetical protein [K12854; EC 5.6.2.6]
  TREMEDRAFT_71015: hypothetical protein [K12852]
  TREMEDRAFT_70811: hypothetical protein [K12813; EC 5.6.2.6]
  TREMEDRAFT_67482: hypothetical protein [K28450]
  TREMEDRAFT_25539: hypothetical protein [K28527]
  TREMEDRAFT_67867: hypothetical protein [K12815; EC 5.6.2.6]
  TREMEDRAFT_32328: hypothetical protein [K12816]
  TREMEDRAFT_35832: hypothetical protein [K12817]
  TREMEDRAFT_34550: hypothetical protein [K12819]
  TREMEDRAFT_71807: hypothetical protein [K12818; EC 5.6.2.6]
  TREMEDRAFT_42981: hypothetical protein [K12820; EC 5.6.2.6]
  TREMEDRAFT_27133: hypothetical protein [K11086]
  TREMEDRAFT_29897: hypothetical protein [K11087]
  TREMEDRAFT_30560: hypothetical protein [K11096]
  TREMEDRAFT_38820: hypothetical protein [K11088]
  TREMEDRAFT_69713: hypothetical protein [K11097]
  TREMEDRAFT_67422: hypothetical protein [K11098]
  TREMEDRAFT_67521: hypothetical protein [K11099]
  TREMEDRAFT_73567: hypothetical protein [K11093]
  TREMEDRAFT_72500: hypothetical protein [K11095]
  TREMEDRAFT_34336: hypothetical protein [K12821]
  TREMEDRAFT_13947: hypothetical protein [K12822]
  TREMEDRAFT_46029: hypothetical protein [K12823; EC 5.6.2.7]
  TREMEDRAFT_61270: hypothetical protein [K12824]
  TREMEDRAFT_65938: hypothetical protein [K11092]
  TREMEDRAFT_33230: hypothetical protein [K11094]
  TREMEDRAFT_73600: hypothetical protein [K12825]
  TREMEDRAFT_59849: hypothetical protein [K12826]
  TREMEDRAFT_40877: hypothetical protein [K12827]
  TREMEDRAFT_41430: hypothetical protein [K12828]
  TREMEDRAFT_72698: hypothetical protein [K12829]
  TREMEDRAFT_37240: hypothetical protein [K12830]
  TREMEDRAFT_71330: hypothetical protein [K12831]
  TREMEDRAFT_26789: hypothetical protein [K12832]
  TREMEDRAFT_27938: hypothetical protein [K12832]
  TREMEDRAFT_60269: hypothetical protein [K12833]
  TREMEDRAFT_69998: hypothetical protein [K12834]
  TREMEDRAFT_72598: hypothetical protein [K12839]
  TREMEDRAFT_68179: hypothetical protein [K12840]
  TREMEDRAFT_34323: hypothetical protein [K12842]
  TREMEDRAFT_31143: hypothetical protein [K12621]
  TREMEDRAFT_68409: hypothetical protein [K12622]
  TREMEDRAFT_24586: hypothetical protein [K12623]
  TREMEDRAFT_29158: hypothetical protein [K12624]
  TREMEDRAFT_20231: hypothetical protein [K12625]
  TREMEDRAFT_24108: hypothetical protein [K12626]
  TREMEDRAFT_39244: hypothetical protein [K12627]
  TREMEDRAFT_13987: hypothetical protein [K12843]
  TREMEDRAFT_69097: hypothetical protein [K12662]
  TREMEDRAFT_27177: hypothetical protein [K09567; EC 5.2.1.8]
  TREMEDRAFT_35229: hypothetical protein [K12844]
  TREMEDRAFT_71963: hypothetical protein [K12845]
  TREMEDRAFT_61351: hypothetical protein [K12855]
  TREMEDRAFT_38390: hypothetical protein [K12856]
  TREMEDRAFT_70503: hypothetical protein [K12857]
  TREMEDRAFT_36330: hypothetical protein [K12859]
  TREMEDRAFT_27148: hypothetical protein [K12846]
  TREMEDRAFT_34460: hypothetical protein [K12847]
  TREMEDRAFT_24325: hypothetical protein [K11984]
  TREMEDRAFT_65395: hypothetical protein [K12848]
  TREMEDRAFT_18685: hypothetical protein [K12849]
  TREMEDRAFT_67061: hypothetical protein [K10599; EC 2.3.2.27]
  TREMEDRAFT_40112: hypothetical protein [K12860]
  TREMEDRAFT_69942: hypothetical protein [K12861]
  TREMEDRAFT_27014: hypothetical protein [K12862]
  TREMEDRAFT_33472: hypothetical protein [K12863]
  TREMEDRAFT_25178: hypothetical protein [K12864]
  TREMEDRAFT_36956: hypothetical protein [K03283]
  TREMEDRAFT_43142: hypothetical protein [K03283]
  TREMEDRAFT_45638: hypothetical protein [K06063]
  TREMEDRAFT_43021: hypothetical protein [K12867]
  TREMEDRAFT_34983: hypothetical protein [K12868]
  TREMEDRAFT_72516: hypothetical protein [K12869]
  TREMEDRAFT_24766: hypothetical protein [K12870]
  TREMEDRAFT_45730: hypothetical protein [K12733; EC 5.2.1.8]
  TREMEDRAFT_43512: hypothetical protein [K12871]
  TREMEDRAFT_29541: hypothetical protein [K12872]
  TREMEDRAFT_24444: hypothetical protein [K12873]
  TREMEDRAFT_68663: hypothetical protein [K13106]
  TREMEDRAFT_24060: hypothetical protein [K13107]
  TREMEDRAFT_24410: hypothetical protein [K13108]
  TREMEDRAFT_57751: hypothetical protein [K13025; EC 5.6.2.7]
  TREMEDRAFT_25312: hypothetical protein [K12876]
  TREMEDRAFT_31776: hypothetical protein [K12877]
  TREMEDRAFT_28261: hypothetical protein [K12878]
  TREMEDRAFT_29485: hypothetical protein [K12879]
  TREMEDRAFT_57251: hypothetical protein [K12881]
  TREMEDRAFT_66724: hypothetical protein [K12881]
  TREMEDRAFT_70597: hypothetical protein [K13174]
  TREMEDRAFT_43823: hypothetical protein [K12882]
  TREMEDRAFT_18663: hypothetical protein [K12883]
  TREMEDRAFT_56308: hypothetical protein [K12893]
  TREMEDRAFT_28739: hypothetical protein [K12897]
  TREMEDRAFT_37437: hypothetical protein [K12897]

This pathway is Spliceosome - Tremella mesenterica.
KEGG pathway tms03040
Class: Genetic Information Processing > Transcription

After transcription, eukaryotic mRNA precursors contain protein-coding exons and noncoding introns. In the following splicing, introns are excised and exons are joined by a macromolecular complex, the spliceosome. The standard spliceosome is made up of five small nuclear ribonucleoproteins (snRNPs), U1, U2, U4, U5, and U6 snRNPs, and several spliceosome-associated proteins (SAPs). Spliceosomes are not a simple stable complex, but a dynamic family of particles that assemble on the mRNA precursor and help fold it into a conformation that allows transesterification to proceed. Various spliceosome forms (e.g. A-, B- and C-complexes) have been identified.
